Organism: Mus musculus
EC: 4.1.1.32

Function:
Catalyzes the conversion of oxaloacetate (OAA) to phosphoenolpyruvate (PEP), the rate-limiting step in the metabolic pathway that produces glucose from lactate and other precursors derived from the citric acid cycle.

Reactions catalysed:
Guanosine triphosphate + Oxalacetic acid <=> Guanosine diphosphate + Phosphoenolpyruvic acid + Carbon dioxide

Enzyme or complex: Phosphoenolpyruvate carboxykinase, cytosolic [GTP] (Phosphoenolpyruvate carboxykinase [GTP], mitochondrial, Pck2, UniProt Q8BH04)